Monobactam biosynthesis - Diaphorobacter limosus
KEGG pathway dls00261
Organism: Diaphorobacter limosus (Prokaryotes > Bacteria > Betaproteobacteria > Diaphorobacter)
The steps and any description are KEGG's general ones. This genome's genes are matched to them by orthology.
Class: Metabolism > Biosynthesis of other secondary metabolites

Monobactams are beta-lactam antibiotics containing a monocyclic beta-lactam nucleus, which is structurally different from penicillin and cephalosporin core structures with another fused ring. This diagram shows biosynthesis of nocardicin A, a naturally occurring monobactam, via the pentapeptide formed by condensation of L-4-hydroxyphenylglycine (L-pHPG), L-arginine and L-serine. Other naturally occurring monobactams are also shown but the biosynthetic pathway is not yet fully characterized. Sulfazecin and other 3-aminomonobactamic acid derivatives are derived from serine or threonine, and tabtoxinine-beta-lactam is a phytotoxin. Aztreonam, a synthetic monobactam originally isolated as SQ 26,180 from Chromobacterium violaceum, is the first clinically used monobactam.

Reactions
  L-Aspartate => 4-Phospho-L-aspartate. ATP + L-Aspartate <=> ADP + 4-Phospho-L-aspartate (R00480, EC 2.7.2.4). Catalysed by aspartate kinase: P4826_01410.
  Sulfate => Adenylyl sulfate. ATP + Sulfate <=> Diphosphate + Adenylyl sulfate (R00529, EC 2.7.7.4). Catalysed by sulfate adenylyltransferase subunit 1: P4826_05010; sulfate adenylyltransferase subunit 2: cysD (P4826_05005).
  Pyruvate + L-Aspartate 4-semialdehyde => (2S,4S)-4-Hydroxy-2,3,4,5-tetrahydrodipicolinate. L-Aspartate 4-semialdehyde + Pyruvate <=> (2S,4S)-4-Hydroxy-2,3,4,5-tetrahydrodipicolinate + H2O (R10147, EC 4.3.3.7). Catalysed by 4-hydroxy-tetrahydrodipicolinate synthase: dapA (P4826_17875).
  (2S,4S)-4-Hydroxy-2,3,4,5-tetrahydrodipicolinate => 2,3,4,5-Tetrahydrodipicolinate. 2,3,4,5-Tetrahydrodipicolinate + NAD+ + H2O <=> (2S,4S)-4-Hydroxy-2,3,4,5-tetrahydrodipicolinate + NADH + H+ (R04198, EC 1.17.1.8). Catalysed by 4-hydroxy-tetrahydrodipicolinate reductase: dapB (P4826_14525).
  (2S,4S)-4-Hydroxy-2,3,4,5-tetrahydrodipicolinate => 2,3,4,5-Tetrahydrodipicolinate. 2,3,4,5-Tetrahydrodipicolinate + NADP+ + H2O <=> (2S,4S)-4-Hydroxy-2,3,4,5-tetrahydrodipicolinate + NADPH + H+ (R04199, EC 1.17.1.8). Catalysed by 4-hydroxy-tetrahydrodipicolinate reductase: dapB.
  (S)-4-Hydroxymandelate => 4-Hydroxyphenylglyoxylate. (S)-4-Hydroxymandelate + Oxygen <=> 4-Hydroxyphenylglyoxylate + Hydrogen peroxide (R06633, EC 1.1.3.46). Catalysed by 4-hydroxymandelate oxidase: P4826_10230.

Other genes on the map
  asd (P4826_07535): (GenBank) aspartate-semialdehyde dehydrogenase [K00133; EC 1.2.1.11]
